A KEGG organism pathway
Organism: Sporosarcina psychrophila (Prokaryotes > Bacteria > Bacilli > Sporosarcina)
Genes are placed on KEGG's reference pathway by orthology. The organism may not use every step.

## Reaction sequence 1 (genes listed for only part of it)
Step 1: 3,4-Dihydroxyphenylacetate <=> 2-Hydroxy-5-carboxymethylmuconate semialdehyde. Reaction R03303. No gene is listed for this step.
Step 2: 2-Hydroxy-5-carboxymethylmuconate semialdehyde <=> 5-Carboxymethyl-2-hydroxymuconate. 2-Hydroxy-5-carboxymethylmuconate semialdehyde + NAD+ + H2O <=> 5-Carboxymethyl-2-hydroxymuconate + NADH + H+ (R04418, EC 1.2.1.60). Catalysed by 5-carboxymethyl-2-hydroxymuconic-semialdehyde dehydrogenase: AZE41_13955.
Step 3: 5-Carboxymethyl-2-hydroxymuconate <=> 5-Carboxy-2-oxohept-3-enedioate (R04379, EC 5.3.3.10). Catalysed by 5-carboxymethyl-2-hydroxymuconate isomerase: AZE41_13975.
Step 4: 5-Carboxy-2-oxohept-3-enedioate => 2-Hydroxyhepta-2,4-dienedioate. 5-Carboxy-2-oxohept-3-enedioate <=> 2-Hydroxyhepta-2,4-dienedioate + CO2 (R04380, EC 4.1.1.68). Catalysed by 5-oxopent-3-ene-1,2,5-tricarboxylate decarboxylase / 2-hydroxyhepta-2,4-diene-1,7-dioate isomerase: AZE41_13980, AZE41_13985.
Step 5: 2-Hydroxyhepta-2,4-dienedioate <=> 2-Oxohept-3-enedioate. 2-Oxohept-3-enedioate <=> 2-Hydroxyhepta-2,4-dienedioate (R04134, EC 5.3.3.-). Catalysed by 5-oxopent-3-ene-1,2,5-tricarboxylate decarboxylase / 2-hydroxyhepta-2,4-diene-1,7-dioate isomerase: AZE41_13980, AZE41_13985.

## Further reactions
* L-Tyrosine <=> 3-(4-Hydroxyphenyl)pyruvate. L-Tyrosine + 2-Oxoglutarate <=> 3-(4-Hydroxyphenyl)pyruvate + L-Glutamate (R00734, EC 2.6.1.1, 2.6.1.9). Catalysed by aspartate aminotransferase: AZE41_13375; histidinol-phosphate aminotransferase: AZE41_06645, AZE41_13485.
* 4-Hydroxyphenylacetate => 3,4-Dihydroxyphenylacetate. 4-Hydroxyphenylacetate + Oxygen + NADH + H+ <=> 3,4-Dihydroxyphenylacetate + NAD+ + H2O (R02698, EC 1.14.14.9). Catalysed by 4-hydroxyphenylacetate 3-monooxygenase: AZE41_13970, AZE41_14175.
* L-Tyrosine <=> 3-(4-Hydroxyphenyl)pyruvate. L-Tyrosine + H2O + NAD+ <=> 3-(4-Hydroxyphenyl)pyruvate + Ammonia + NADH + H+ (R09830, EC 1.4.1.20). Catalysed by phenylalanine dehydrogenase: AZE41_14025.
* Succinate semialdehyde => Succinate. Succinate semialdehyde + NAD+ + H2O <=> Succinate + NADH + H+ (R00713, EC 1.2.1.16). Catalysed by succinate-semialdehyde dehydrogenase / glutarate-semialdehyde dehydrogenase: gabD (AZE41_14135), gabD (AZE41_18895).
* Succinate semialdehyde => Succinate. Succinate semialdehyde + NADP+ + H2O <=> Succinate + NADPH + H+ (R00714, EC 1.2.1.16, 1.2.1.79). Catalysed by succinate-semialdehyde dehydrogenase / glutarate-semialdehyde dehydrogenase: gabD.
* 3-Hydroxyphenylacetate => 3,4-Dihydroxyphenylacetate. 3-Hydroxyphenylacetate + Oxygen + NADH + H+ <=> 3,4-Dihydroxyphenylacetate + NAD+ + H2O (R03299, EC 1.14.14.9). Catalysed by 4-hydroxyphenylacetate 3-monooxygenase: AZE41_13970, AZE41_14175.
* 3,4-Dihydroxyphenylethyleneglycol <=> 3,4-Dihydroxymandelaldehyde. 3,4-Dihydroxyphenylethyleneglycol + NAD+ <=> 3,4-Dihydroxymandelaldehyde + NADH + H+ (R04880, EC 1.1.1.1). Catalysed by S-(hydroxymethyl)glutathione dehydrogenase / alcohol dehydrogenase: AZE41_02070.

The pathway described above: Tyrosine metabolism - Sporosarcina psychrophila
KEGG pathway spsy00350
Class: Metabolism > Amino acid metabolism
